Iron-sulfur cluster biosynthesis in Hydrogenophaga pseudoflava

Class: Cofactor biosynthesis. Proteins placed by automatic annotation (unreviewed entries).

Member: cysteine desulfurase (EC 2.8.1.7). Genes: iscS (HPF_14675, A0A4P6WXY9)
  (sulfur carrier)-H + L-cysteine = (sulfur carrier)-SH + L-alanine [RHEA:43892]
